A KEGG organism pathway
Organism: Winkia neuii subsp. anitrata (Prokaryotes > Bacteria > Actinomycetota > Winkia)
The steps and any description are KEGG's general ones. This genome's genes are matched to them by orthology.
Only part of this genome's gene assignments is listed here.

## Genes
  secA (PIG85_03700): preprotein translocase subunit SecA [K03070; EC 7.4.2.8]
  secD (PIG85_05720): preprotein translocase subunit SecD [K03072]
  secE (PIG85_08210): preprotein translocase subunit SecE [K03073]
  secF (PIG85_05715): preprotein translocase subunit SecF [K03074]
  secG (PIG85_06040): preprotein translocase subunit SecG [K03075]
  secY (PIG85_02905): preprotein translocase subunit SecY [K03076]
  ffh (PIG85_06815): signal recognition particle protein [K03106; EC 3.6.5.4]
  ftsY (PIG85_06835): fused signal recognition particle receptor [K03110]

This pathway is Bacterial secretion system - Winkia neuii subsp. anitrata.
KEGG pathway wne03070
Class: Environmental Information Processing > Membrane transport

Gram-negative bacteria secrete a wide range of proteins whose functions include biogenesis of organelles, such as pilli and flagella, nutrient acquisition, virulence, and efflux of drugs and other toxins. Six distinct secretion systems have been shown to mediate protein export through the inner and outer membranes of Gram-negative bacteria. These pathways are highly conserved throughout the Gram-negative bacterial species. In Gram-positive bacteria, secreted proteins are commonly translocated across the single membrane by the Sec pathway or the two-arginine (Tat) pathway.
